Acarbose and validamycin biosynthesis - Bifidobacterium longum subsp. longum KACC 91563
KEGG pathway blk00525
Organism: Bifidobacterium longum subsp. longum KACC 91563 (Prokaryotes > Bacteria > Actinomycetota > Bifidobacterium)
Derived from the reference map by orthology, which does not show that the pathway is active here.
Class: Metabolism > Biosynthesis of other secondary metabolites

Reactions:
  dTDP-glucose => dTDP-4-oxo-6-deoxy-D-glucose. dTDP-glucose <=> dTDP-4-oxo-6-deoxy-D-glucose + H2O (R06513, EC 4.2.1.46). Catalysed by dTDP-glucose 4,6-dehydratase: BLNIAS_00105.
